Pathway: Lysosome - Bifidobacterium dentium Bd1
KEGG pathway bde04142
Organism: Bifidobacterium dentium Bd1 (Prokaryotes > Bacteria > Actinomycetota > Bifidobacterium)
The steps and any description are KEGG's general ones. This genome's genes are matched to them by orthology.
Class: Cellular Processes > Transport and catabolism

## Genes
* BDP_1680: Glycosyl hydrolases family 30, Glucosylceramidase [K01201; EC 3.2.1.45]
* lacZ1 (BDP_2112): LacZ1 Beta-galactosidase [K01195; EC 3.2.1.31]
* BDP_2152: Alpha-L-fucosidase [K01206; EC 3.2.1.51]
* BDP_0128: mannosidase [K01192; EC 3.2.1.25]
